Gut microbiome atlas model msp_0724: Reactions with no subsystem (part 3 of 3)
Organism: unclassified Sutterellaceae (metagenomic species pangenome msp_0724)
496 reactions.

325. acyl-[acyl-carrier-protein]:NAD+ oxidoreductase (rxn05994), EC 1.3.1.9
   NADH + H+ + trans-2,3-Dehydroacyl-[acyl-carrier protein] → NAD + Acyl-[acyl-carrier protein]  (cytosol)

326. Acyl-[acyl-carrier protein]:NADP+ oxidoreductase (A-specific) (rxn05995), EC 1.3.1.10, 1.3.1.39
   NADPH + H+ + trans-2,3-Dehydroacyl-[acyl-carrier protein] → NADP + Acyl-[acyl-carrier protein]  (cytosol)

327. NADH:ubiquinone oxidoreductase (rxn06108), EC 1.6.5.3
   NADH + H+ + Q → NAD + QH2  (cytosol)

328. rxn06285, EC 2.1.1.72
   S-Adenosyl-L-methionine + DNA adenine → S-Adenosyl-homocysteine + H+ + DNA 6-methylaminopurine  (cytosol)

329. tRNA-uridine uracilmutase (rxn06298), EC 5.4.99.12
   tRNA uridine → tRNA pseudouridine  (cytosol)

330. alpha-L-fucoside fucohydrolase (rxn06328), EC 3.2.1.51
   H2O + alpha-L-Fucoside → Alcohol + L-Fucose  (cytosol)

331. (3R)-3-Hydroxyacyl-CoA hydro-lyase (rxn06347), EC 4.2.1.17
   (R)-3-Hydroxyacyl-CoA ⇌ H2O + cis-2,3-Dehydroacyl-CoA  (cytosol)

332. ADP-D-ribosyl-[dinitrogen reductase] ADPribosylhydrolase (rxn06381), EC 3.2.2.24
   H2O + ADP-D-ribosyl-[dinitrogen reductase] ⇌ ADP-D-ribose + [Dinitrogen reductase]  (cytosol)

333. ATP:[L-glutamate:ammonia ligase (ADP-forming)] adenylyltransferase (rxn06390), EC 2.7.7.42
   ATP + [L-Glutamate:ammonia ligase (ADP-forming)] → PPi + Adenylyl-[L-glutamate:ammonia ligase (ADP-forming)]  (cytosol)

334. tRNA-guanine:queuine tRNA-ribosyltransferase (rxn06485), EC 2.4.2.29
   Base Q + tRNA guanine → H+ + Guanine + tRNA queuine  (cytosol)

335. Monocarboxylic acid amide amidohydrolase (rxn06522), EC 3.5.1.4
   H2O + Monocarboxylic acid amide → NH3 + Carboxylic acid  (cytosol)

336. NADH:protein-disulfide oxidoreductase (rxn06525), EC 1.8.1.8
   NAD + Protein dithiol → NADH + H+ + Protein disulfide  (cytosol)

337. NADPH:protein-disulfide oxidoreductase (rxn06526), EC 1.8.1.8
   NADP + Protein dithiol ⇌ NADPH + H+ + Protein disulfide  (cytosol)

338. S-(2-Hydroxyacyl)glutathione hydrolase (rxn06584), EC 3.1.2.6
   H2O + S-(2-Hydroxyacyl)glutathione → GSH + 2-Hydroxy carboxylate  (cytosol)

339. Aminoacyl-tRNA aminoacylhydrolase (rxn06624), EC 3.1.1.29
   H2O + N-Substituted aminoacyl-tRNA → H+ + tRNA + N-Substituted amino acid  (cytosol)

340. D-Galactosyl-N-acetyl-D-galactosaminyl-(N-acetylneuraminyl)-D- (rxn06751), EC 3.2.1.23
   H2O + GM1 → Galactose + GM2  (cytosol)

341. Cyanoglycoside glucohydrolase (rxn06823), EC 3.2.1.21
   H2O + Cyanoglycoside → D-Glucose + Cyanohydrin  (cytosol)

342. rxn06889, EC 1.1.1.1
   cis-3-Chloro-2-propene-1-ol → 2 H+ + cis-3-Chloroallyl aldehyde  (cytosol)

343. Formyl-L-methionyl peptide amidohydrolase (rxn06947), EC 3.5.1.88
   H2O + Formyl-L-methionyl peptide ⇌ Formate + H+ + Methionyl peptide  (cytosol)

344. N-carbamoyl-L-amino acid amidohydrolase (rxn06968), EC 3.5.1.87
   H2O + H+ + N-Carbamoyl-L-amino acid ⇌ CO2 + NH3 + L-Amino acid  (cytosol)

345. rxn07056, EC 3.5.1.1, 3.5.1.2, 3.5.1.3, 3.5.1.4, 3.5.1.5, 3.5.1.6, 3.5.1.12, 3.5.1.19, 3.5.1.20, 3.5.1.29, 3.5.1.30, 3.5.1.35, 3.5.1.38, 3.5.1.42, 3.5.1.43, 3.5.1.44
   H2O + Amide → NH3 + Carboxylic acid  (cytosol)

346. NADH:quinone oxidoreductase (rxn07251), EC 1.6.5.2
   NADH + H+ + Chinone → NAD + Quinol  (cytosol)

347. rxn07846, EC 4.6.1.-
   2 GTP ⇌ 2 PPi + cdiGMP  (cytosol)

348. 3-oxoacyl-[acyl-carrier-protein] reductase (n-C4:0) (rxn07994), EC 1.1.1.100
   NADPH + H+ + Acetoacetyl-ACP → NADP + (R)-3-Hydroxyacyl-[acyl-carrier protein]  (cytosol)

349. 3-oxoacyl-[acyl-carrier-protein] synthase (n-C12:1) (rxn07997), EC 2.3.1.41
   H+ + Malonyl-acyl-carrierprotein- + cis-dec-3-enoyl-[acyl-carrier protein] → CO2 + ACP + 3-oxo-cis-dodec-5-enoyl-[acyl-carrier protein]  (cytosol)

350. 3-oxoacyl-[acyl-carrier-protein] reductase (n-C12:1) (rxn07987), EC 1.1.1.100
   NADPH + H+ + 3-oxo-cis-dodec-5-enoyl-[acyl-carrier protein] → NADP + (R)-3-hydroxy-cis-dodec-5-enoyl-[acyl-carrier protein]  (cytosol)

351. aminopeptidase (pro-gly) (rxn08133), EC 3.4.11.2
   H2O + L-Prolinylglycine ⇌ Glycine + L-Proline  (cytosol)

352. proline oxidase (rxn13741), EC 1.5.1.2
   L-Proline + Ubiquinone-8 → H+ + 1-Pyrroline-5-carboxylate + Ubiquinol-8  (cytosol)

353. Biotin synthase (rxn08180), EC 2.8.1.6
   S-Adenosyl-L-methionine + S + Dethiobiotin → L-Methionine + H+ + BIOT + 5'-Deoxyadenosine  (cytosol)

354. diacylglycerol kinase (n-C12:0) (rxn08294), EC 2.7.1.107
   ATP + 1,2-Diacyl-sn-glycerol didodecanoyl → ADP + 1,2-didodecanoyl-sn-glycerol 3-phosphate  (cytosol)

355. diacylglycerol kinase (n-C14:0) (rxn08295), EC 2.7.1.107
   ATP + 1,2-Diacyl-sn-glycerol ditetradecanoyl → ADP + 1,2-ditetradecanoyl-sn-glycerol 3-phosphate  (cytosol)

356. diacylglycerol kinase (n-C14:1) (rxn08296), EC 2.7.1.107
   ATP + 1,2-Diacyl-sn-glycerol ditetradec-7-enoyl → ADP + 1,2-ditetradec-7-enoyl-sn-glycerol 3-phosphate  (cytosol)

357. diacylglycerol kinase (n-C16:0) (rxn08297), EC 2.7.1.107
   ATP + 1,2-Diacyl-sn-glycerol dihexadecanoyl → ADP + 1,2-dihexadecanoyl-sn-glycerol 3-phosphate  (cytosol)

358. diacylglycerol kinase (n-C16:1) (rxn08298), EC 2.7.1.107
   ATP + 1,2-Diacyl-sn-glycerol dihexadec-9-enoyl → ADP + 1,2-dihexadec-9-enoyl-sn-glycerol 3-phosphate  (cytosol)

359. diacylglycerol kinase (n-C18:0) (rxn08299), EC 2.7.1.107
   ATP + 1,2-Diacyl-sn-glycerol dioctadecanoyl → ADP + 1,2-dioctadecanoyl-sn-glycerol 3-phosphate  (cytosol)

360. diacylglycerol kinase (n-C18:1) (rxn08300), EC 2.7.1.107
   ATP + 1,2-Diacyl-sn-glycerol dioctadec-11-enoyl → ADP + 1,2-dioctadec-11-enoyl-sn-glycerol 3-phosphate  (cytosol)

361. enoyl-[acyl-carrier-protein] reductase (NADH) (n-C12:1) (rxn08386), EC 1.3.1.9
   NADH + H+ + trans-3-cis-5-dodecenoyl-[acyl-carrier protein] → NAD + cis-dodec-5-enoyl-[acyl-carrier protein]  (cytosol)

362. 3-oxoacyl-[acyl-carrier-protein] synthase (n-C14:1) (rxn07998), EC 2.3.1.41
   H+ + Malonyl-acyl-carrierprotein- + cis-dodec-5-enoyl-[acyl-carrier protein] → CO2 + ACP + 3-oxo-cis-myristol-7-eoyl-[acyl-carrier protein]  (cytosol)

363. 3-oxoacyl-[acyl-carrier-protein] reductase (n-C14:1) (rxn07989), EC 1.1.1.100
   NADPH + H+ + 3-oxo-cis-myristol-7-eoyl-[acyl-carrier protein] → NADP + (R)-3-hydroxy-cis-myristol-7-eoyl-[acyl-carrier protein]  (cytosol)

364. enoyl-[acyl-carrier-protein] reductase (NADPH) (n-C12:1) (rxn08387), EC 1.3.1.10
   NADPH + H+ + trans-3-cis-5-dodecenoyl-[acyl-carrier protein] → NADP + cis-dodec-5-enoyl-[acyl-carrier protein]  (cytosol)

365. enoyl-[acyl-carrier-protein] reductase (NADH) (n-C14:1) (rxn08390), EC 1.3.1.9
   NADH + H+ + trans-3-cis-7-myristoleoyl-[acyl-carrier protein] → NAD + Tetradecenoyl-ACP  (cytosol)

366. enoyl-[acyl-carrier-protein] reductase (NADPH) (n-C14:1) (rxn08391), EC 1.3.1.10
   NADPH + H+ + trans-3-cis-7-myristoleoyl-[acyl-carrier protein] → NADP + Tetradecenoyl-ACP  (cytosol)

367. enoyl-[acyl-carrier-protein] reductase (NADH) (n-C16:1) (rxn08394), EC 1.3.1.9
   NADH + H+ + trans-3-cis-9-palmitoleoyl-[acyl-carrier protein] → NAD + Hexadecenoyl-ACP  (cytosol)

368. enoyl-[acyl-carrier-protein] reductase (NADPH) (n-C16:1) (rxn08395), EC 1.3.1.10
   NADPH + H+ + trans-3-cis-9-palmitoleoyl-[acyl-carrier protein] → NADP + Hexadecenoyl-ACP  (cytosol)

369. enoyl-[acyl-carrier-protein] reductase (NADH) (n-C18:0) (rxn08396), EC 1.3.1.9
   NADH + H+ + trans-octadec-2-enoyl-[acyl-carrier protein] → NAD + Octadecanoyl-ACP  (cytosol)

370. enoyl-[acyl-carrier-protein] reductase (NADPH) (n-C18:0) (rxn08397), EC 1.3.1.10
   NADPH + H+ + trans-octadec-2-enoyl-[acyl-carrier protein] → NADP + Octadecanoyl-ACP  (cytosol)

371. enoyl-[acyl-carrier-protein] reductase (NADH) (n-C18:1) (rxn08398), EC 1.3.1.9
   NADH + H+ + trans-3-cis-11-vacceoyl-[acyl-carrier protein] → NAD + Octadecenoyl-ACP  (cytosol)

372. enoyl-[acyl-carrier-protein] reductase (NADPH) (n-C18:1) (rxn08399), EC 1.3.1.10
   NADPH + H+ + trans-3-cis-11-vacceoyl-[acyl-carrier protein] → NADP + Octadecenoyl-ACP  (cytosol)

373. fatty-acid-CoA ligase (decanoate transport via vectoral Co-A coupling) (rxn08448), EC 6.2.1.3
   ATP + CoA + H+ + Decanoate → PPi + AMP + Decanoyl-CoA  (cytosol)

374. fatty-acid-CoA ligase (hexanoate transport via vectoral Co-A coupling) (rxn08456), EC 6.2.1.3
   ATP + CoA + H+ + Hexanoate → PPi + AMP + Hexanoyl-CoA  (cytosol)

375. fatty-acid-CoA ligase (octanoate transport via vectoral Co-A coupling) (rxn08457), EC 6.2.1.3
   ATP + CoA + H+ + octanoate → PPi + AMP + Octanoyl-CoA  (cytosol)

376. Glycerophosphodiester phosphodiesterase (Glycerophosphoserine) (rxn08668), EC 3.1.4.46
   H2O + Glycerophosphoserine → L-Serine + Glycerol-3-phosphate  (cytosol)

377. L-Lactate dehydrogenase (ubiquinone) (rxn08792), EC 1.1.2.3
   L-Lactate + Ubiquinone-8 → Pyruvate + Ubiquinol-8  (cytosol)

378. L-Lactate dehydrogenase (menaquinone) (rxn08793), EC 1.1.2.3
   L-Lactate + Menaquinone 8 → Pyruvate + Menaquinol 8  (cytosol)

379. Lysophospholipase L1 (2-acylglycerophosphoethanolamine, n-C12:0) (periplasm) (rxn08803), EC 3.1.1.5
   H2O + 1-Acyl-sn-glycero-3-phosphoethanolamine dodecanoyl → H+ + Glycerophosphoethanolamine + ddca  (cytosol)

380. Lysophospholipase L1 (2-acylglycerophosphoethanolamine, n-C14:0) (periplasm) (rxn08804), EC 3.1.1.5
   H2O + 1-Acyl-sn-glycero-3-phosphoethanolamine tetradecanoyl → H+ + Glycerophosphoethanolamine + Myristic acid  (cytosol)

381. Lysophospholipase L1 (2-acylglycerophosphoethanolamine, n-C14:1) (periplasm) (rxn08805), EC 3.1.1.5
   H2O + 1-Acyl-sn-glycero-3-phosphoethanolamine tetradec-7-enoyl → H+ + Glycerophosphoethanolamine + tetradecenoate  (cytosol)

382. Lysophospholipase L1 (2-acylglycerophosphoethanolamine, n-C16:0) (periplasm) (rxn08806), EC 3.1.1.5
   H2O + 1-Acyl-sn-glycero-3-phosphoethanolamine hexadecanoyl → H+ + Palmitate + Glycerophosphoethanolamine  (cytosol)

383. Lysophospholipase L1 (2-acylglycerophosphoethanolamine, n-C16:1) (periplasm) (rxn08807), EC 3.1.1.5
   H2O + 1-Acyl-sn-glycero-3-phosphoethanolamine hexadec-9-enoyl → H+ + Glycerophosphoethanolamine + hexadecenoate  (cytosol)

384. Lysophospholipase L1 (2-acylglycerophosphoethanolamine, n-C18:0) (periplasm) (rxn08808), EC 3.1.1.5
   H2O + H+ + L-2-Lysophosphatidylethanolamine → Glycerophosphoethanolamine + ocdca  (cytosol)

385. Lysophospholipase L1 (2-acylglycerophosphoethanolamine, n-C18:1) (periplasm) (rxn08809), EC 3.1.1.5
   H2O + L-2-Lysophosphatidylethanolamine → H+ + Glycerophosphoethanolamine + octadecenoate  (cytosol)

386. Lysophospholipase L1 (2-acylglycerophosphoglycerol, n-C12:0) (periplasm) (rxn08810), EC 3.1.1.5
   H2O + 1-Acyl-sn-glycero-3-phosphoglycerol dodecanoyl → H+ + ddca + Glycerophosphoglycerol  (cytosol)

387. Glycerophosphodiester phosphodiesterase (Glycerophosphoglycerol) (rxn08669), EC 3.1.4.46
   H2O + Glycerophosphoglycerol → Glycerol-3-phosphate + Glycerol  (cytosol)

388. Lysophospholipase L1 (2-acylglycerophosphoglycerol, n-C14:0) (periplasm) (rxn08811), EC 3.1.1.5
   H2O + 1-Acyl-sn-glycero-3-phosphoglycerol tetradecanoyl → H+ + Glycerophosphoglycerol + Myristic acid  (cytosol)

389. Lysophospholipase L1 (2-acylglycerophosphoglycerol, n-C14:1) (periplasm) (rxn08812), EC 3.1.1.5
   H2O + 1-Acyl-sn-glycero-3-phosphoglycerol tetradec-7-enoyl → H+ + Glycerophosphoglycerol + tetradecenoate  (cytosol)

390. Lysophospholipase L1 (2-acylglycerophosphoglycerol, n-C16:0) (periplasm) (rxn08813), EC 3.1.1.5
   H2O + 1-Acyl-sn-glycero-3-phosphoglycerol hexadecanoyl → H+ + Palmitate + Glycerophosphoglycerol  (cytosol)

391. Lysophospholipase L1 (2-acylglycerophosphoglycerol, n-C16:1) (periplasm) (rxn08814), EC 3.1.1.5
   H2O + 1-Acyl-sn-glycero-3-phosphoglycerol hexadec-9-enoyl → H+ + Glycerophosphoglycerol + hexadecenoate  (cytosol)

392. Lysophospholipase L1 (2-acylglycerophosphoglycerol, n-C18:0) (periplasm) (rxn08815), EC 3.1.1.5
   H2O + 1-Acyl-sn-glycero-3-phosphoglycerol octadecanoyl → H+ + ocdca + Glycerophosphoglycerol  (cytosol)

393. Lysophospholipase L1 (2-acylglycerophosphoglycerol, n-C18:1) (periplasm) (rxn08816), EC 3.1.1.5
   H2O + 1-Acyl-sn-glycero-3-phosphoglycerol octadec-11-enoyl → H+ + Glycerophosphoglycerol + octadecenoate  (cytosol)

394. Lysophospholipase L2 (2-acylglycerophosphotidate, n-C12:0) (rxn08817), EC 3.1.1.5
   H2O + 2-dodecanoyl-sn-glycerol 3-phosphate → H+ + Glycerol-3-phosphate + ddca  (cytosol)

395. Lysophospholipase L2 (2-acylglycerophosphotidate, n-C14:0) (rxn08818), EC 3.1.1.5
   H2O + 2-tetradecanoyl-sn-glycerol 3-phosphate → H+ + Glycerol-3-phosphate + Myristic acid  (cytosol)

396. Lysophospholipase L2 (2-acylglycerophosphotidate, n-C14:1) (rxn08819), EC 3.1.1.5
   H2O + 2-tetradec-7-enoyl-sn-glycerol 3-phosphate → H+ + Glycerol-3-phosphate + tetradecenoate  (cytosol)

397. Lysophospholipase L2 (2-acylglycerophosphotidate, n-C16:0) (rxn08820), EC 3.1.1.5
   H2O + 2-hexadecanoyl-sn-glycerol 3-phosphate → H+ + Glycerol-3-phosphate + Palmitate  (cytosol)

398. Lysophospholipase L2 (2-acylglycerophosphotidate, n-C16:1) (rxn08821), EC 3.1.1.5
   H2O + 2-hexadec-9-enoyl-sn-glycerol 3-phosphate → H+ + Glycerol-3-phosphate + hexadecenoate  (cytosol)

399. Lysophospholipase L2 (2-acylglycerophosphotidate, n-C18:0) (rxn08822), EC 3.1.1.5
   H2O + 2-octadecanoyl-sn-glycerol 3-phosphate → H+ + Glycerol-3-phosphate + ocdca  (cytosol)

400. Lysophospholipase L2 (2-acylglycerophosphotidate, n-C18:1) (rxn08823), EC 3.1.1.5
   H2O + 2-octadec-11-enoyl-sn-glycerol 3-phosphate → H+ + Glycerol-3-phosphate + octadecenoate  (cytosol)

401. Lysophospholipase L2 (2-acylglycerophosphoethanolamine, n-C12:0) (rxn08838), EC 3.1.1.5
   H2O + 2-Acyl-sn-glycero-3-phosphoethanolamine dodecanoyl → H+ + Glycerophosphoethanolamine + ddca  (cytosol)

402. Lysophospholipase L2 (2-acylglycerophosphoethanolamine, n-C14:0) (rxn08839), EC 3.1.1.5
   H2O + 2-Acyl-sn-glycero-3-phosphoethanolamine tetradecanoyl → H+ + Glycerophosphoethanolamine + Myristic acid  (cytosol)

403. Lysophospholipase L2 (2-acylglycerophosphoethanolamine, n-C14:1) (rxn08840), EC 3.1.1.5
   H2O + 2-Acyl-sn-glycero-3-phosphoethanolamine tetradec-7-enoyl → H+ + Glycerophosphoethanolamine + tetradecenoate  (cytosol)

404. Lysophospholipase L2 (2-acylglycerophosphoethanolamine, n-C16:0) (rxn08841), EC 3.1.1.5
   H2O + 2-Acyl-sn-glycero-3-phosphoethanolamine (n-C16:0) → H+ + Palmitate + Glycerophosphoethanolamine  (cytosol)

405. Lysophospholipase L2 (2-acylglycerophosphoethanolamine, n-C16:1) (rxn08842), EC 3.1.1.5
   H2O + 2-Acyl-sn-glycero-3-phosphoethanolamine hexadec-9-enoyl → H+ + Glycerophosphoethanolamine + hexadecenoate  (cytosol)

406. Lysophospholipase L2 (2-acylglycerophosphoethanolamine, n-C18:0) (rxn08843), EC 3.1.1.5
   H2O + 2-Acyl-sn-glycero-3-phosphoethanolamine (n-C18:0) → H+ + Glycerophosphoethanolamine + ocdca  (cytosol)

407. Lysophospholipase L2 (2-acylglycerophosphoethanolamine, n-C18:1) (rxn08844), EC 3.1.1.5
   H2O + 2-Acyl-sn-glycero-3-phosphoethanolamine octadec-11-enoyl → H+ + Glycerophosphoethanolamine + octadecenoate  (cytosol)

408. Lysophospholipase L2 (2-acylglycerophosphoglycerol, n-C12:0) (rxn08845), EC 3.1.1.5
   H2O + 2-Acyl-sn-glycero-3-phosphoglycerol dodecanoyl → H+ + ddca + Glycerophosphoglycerol  (cytosol)

409. Lysophospholipase L2 (2-acylglycerophosphoglycerol, n-C14:0) (rxn08846), EC 3.1.1.5
   H2O + 2-Acyl-sn-glycero-3-phosphoglycerol tetradecanoyl → H+ + Glycerophosphoglycerol + Myristic acid  (cytosol)

410. Lysophospholipase L2 (2-acylglycerophosphoglycerol, n-C14:1) (rxn08847), EC 3.1.1.5
   H2O + 2-Acyl-sn-glycero-3-phosphoglycerol tetradec-7-enoyl → H+ + Glycerophosphoglycerol + tetradecenoate  (cytosol)

411. Lysophospholipase L2 (2-acylglycerophosphoglycerol, n-C16:0) (rxn08848), EC 3.1.1.5
   H2O + 2-Acyl-sn-glycero-3-phosphoglycerol hexadecanoyl → H+ + Palmitate + Glycerophosphoglycerol  (cytosol)

412. Lysophospholipase L2 (2-acylglycerophosphoglycerol, n-C16:1) (rxn08849), EC 3.1.1.5
   H2O + 2-Acyl-sn-glycero-3-phosphoglycerol hexadec-9-enoyl → H+ + Glycerophosphoglycerol + hexadecenoate  (cytosol)

413. Lysophospholipase L2 (2-acylglycerophosphoglycerol, n-C18:0) (rxn08850), EC 3.1.1.5
   H2O + 2-Acyl-sn-glycero-3-phosphoglycerol octadecanoyl → H+ + ocdca + Glycerophosphoglycerol  (cytosol)

414. Lysophospholipase L2 (2-acylglycerophosphoglycerol, n-C18:1) (rxn08851), EC 3.1.1.5
   H2O + 2-Acyl-sn-glycero-3-phosphoglycerol octadec-11-enoyl → H+ + Glycerophosphoglycerol + octadecenoate  (cytosol)

415. Lysyl-tRNA synthetase (rxn08857), EC 6.1.1.6
   ATP + L-Lysine + H+ + tRNA(Lys) → PPi + AMP + L-Lysine-tRNA (Lys)  (cytosol)

416. murein L,D-carboxypeptidase (murein5px4p) (periplasm) (rxn08926), EC 3.4.17.13
   H2O + two disacharide linked murein units, pentapeptide crosslinked tetrapeptide (A2pm->D-ala) (middle of chain) ⇌ Ala-Ala + two disacharide linked murein units, tripeptide crosslinked tetrapeptide (A2pm->D-ala) (middle of chain)  (cytosol)

417. murein L,D-carboxypeptidase (murein5p5p) (periplasm) (rxn08928), EC 3.4.17.13
   H2O + two linked disacharide pentapeptide murein units (uncrosslinked, middle of chain) ⇌ Ala-Ala + two linked disacharide pentapeptide and tripeptide murein units (uncrosslinked, middle of chain)  (cytosol)

418. murein L,D-carboxypeptidase (murein5px3p) (periplasm) (rxn08930), EC 3.4.17.13
   H2O + two disacharide linked murein units, pentapeptide corsslinked tripeptide (A2pm->A2pm) (middle of chain) ⇌ Ala-Ala + two disacharide linked murein units, tripeptide crosslinked tripeptide (A2pm->A2pm) (middle of chain)  (cytosol)

419. 5'-nucleotidase (dIMP) (rxn09010), EC 3.1.3.5
   H2O + dIMP → Phosphate + H+ + Deoxyinosine  (cytosol)

420. polyphosphate kinase (rxn09176), EC 2.7.4.1
   ATP + Phosphate + H+ ⇌ ADP + PPi  (cytosol)

421. UDP-N-acetyl-D-glucosamine pyrophosphohydrolase (periplasm) (rxn09341), EC 3.6.1.45
   H2O + UDP-N-acetylglucosamine → UMP + N-Acetyl-D-glucosamine1-phosphate  (cytosol)

422. UDP-N-acetylglucosamine diphosphorylase (rxn09486), EC 2.7.7.23
   UTP + N-Acetyl-D-glucosamine1-phosphate ⇌ PPi + UDP-N-acetyl-D-galactosamine  (cytosol)

423. UDP-N-acetyl-D-galactosamine pyrophosphohydrolase (periplasm) (rxn09340), EC 3.6.1.45
   H2O + UDP-N-acetyl-D-galactosamine → UMP + N-Acetyl-D-galactosamine 1-phosphate  (cytosol)

424. ATP:N-acetyl-D-glucosamine 1-phosphotransferase (rxn13990), EC 2.7.1.162
   ATP + N-Acetyl-D-glucosamine ⇌ ADP + N-Acetyl-D-glucosamine1-phosphate  (cytosol)

425. UDPgalactose pyrophosphohydrolase (rxn09348), EC 3.6.1.45
   H2O + UDP-galactose → UMP + D-Galactose 1-phosphate  (cytosol)

426. UDP-D-glucuronate pyrophosphohydrolase (periplasm) (rxn09355), EC 3.6.1.45
   H2O + UDPglucuronate → UMP + D-Glucuronate 1-phosphate  (cytosol)

427. L-sorbitol dehydrogenase (L-sorbose-producing) (rxn09395), EC 1.1.1.14
   NADH + H+ + L-Sorbose → NAD + D-Gulitol  (cytosol)

428. glutamate-5-semialdehyde dehydrogenase (rxn09412), EC 1.2.1.41
   NADH + L-Glutamyl 5-phosphate ⇌ NAD + Phosphate + L-Glutamate5-semialdehyde  (cytosol)

429. fatty-acid--CoA ligase (n-C26:0), peroxisomal (rxn09445), EC 6.2.1.3
   ATP + CoA + H+ + hexacosanoate → PPi + AMP + Hexacosanoyl-CoA  (cytosol)

430. fatty-acid--CoA ligase (n-C24:0), peroxisomal (rxn09446), EC 6.2.1.3
   ATP + CoA + H+ + tetracosanoate → PPi + AMP + Lignoceroyl-CoA  (cytosol)

431. fatty-acid--CoA ligase (octadecynoate) (rxn09447), EC 6.2.1.3
   ATP + CoA + H+ + octadecynoate → PPi + AMP + Octadecynoyl-CoA  (cytosol)

432. 3-hydroxyacyl-CoA dehydratase (3-hydroxyhexacosyl-CoA), peroxisomal (rxn09473), EC 4.2.1.17
   H2O + trans-Hexacos-2-enoyl-CoA ⇌ (S)-3-Hydroxyhexacosyl-CoA  (cytosol)

433. biotin synthase (rxn09531), EC 2.8.1.6
   S + Dethiobiotin → 2 H+ + BIOT  (cytosol)

434. mevalonate kinase (gtp) (rxn09615), EC 2.7.1.36
   GTP + Mevalonic acid → GDP + 5-phosphomevalonate  (cytosol)

435. 4-amino-5-hydroxymethyl-2-methylpyrimidine synthetase (rxn09633)
   AIR → Phosphate + Glycolaldehyde + Toxopyrimidine  (cytosol)

436. dihydroxy-acid dehydratase (2,3-dihydroxy-3-methylpentanoate) (rxn09889), EC 4.2.1.9
   2,3-Dihydroxy-3-methylvalerate → H2O + (R)-2-Oxo-3-methylpentanoate  (cytosol)

437. alpha-N-arabinofuranosidase (rxn09988), EC 3.2.1.55
   2 H2O + Arabinan ⇌ 3 L-Arabinose  (cytosol)

438. D-threo-Aldose:NAD+ 1-oxidoreductase (rxn01288), EC 1.1.1.122
   NAD + L-Arabinose ⇌ NADH + H+ + L-Arabinono-1,5-lactone  (cytosol)

439. dCMP deaminase (CMP) (rxn10054), EC 3.5.4.12
   H2O + CMP + H+ → NH3 + UMP  (cytosol)

440. NAD kinase (GTP) (rxn10056), EC 2.7.1.23
   NAD + GTP → NADP + GDP  (cytosol)

441. NAD kinase (dGTP) (rxn10058), EC 2.7.1.23
   NAD + dGTP → NADP + dGDP  (cytosol)

442. rxn90002, EC 2.7.2.3
   H+ + 3-Phosphoglycerate + dGTP ⇌ 1,3-Bisphospho-D-glycerate + dGDP  (cytosol)

443. 3-Phospho-D-glyceroyl phosphate phosphohydrolase (rxn01103), EC 3.6.1.7
   H2O + 1,3-Bisphospho-D-glycerate → Phosphate + 2 H+ + 3-Phosphoglycerate  (cytosol)

444. rxn90003, EC 2.7.2.3
   H+ + dATP + 3-Phosphoglycerate ⇌ dADP + 1,3-Bisphospho-D-glycerate  (cytosol)

445. NAD kinase (dTTP) (rxn10060), EC 2.7.1.23
   NAD + TTP → NADP + dTDP  (cytosol)

446. Phosphatidylglycerol phosphate phosphatase (Ecoli) (rxn10107), EC 3.1.3.27
   H2O + Phosphatidylglycerophosphate → Phosphate + H+ + Phospatidylglycerol (Ecoli)  (cytosol)

447. CDP-glycerol:poly(glycerophosphate) glycerophosphotransferase (rxn10192), EC 2.7.8.12
   45 CDPglycerol + N-Acetyl-beta-D-mannosaminyl-1,4-N-acetyl-D- glucosaminyldiphosphoundecaprenol → 45 CMP + Prenol-45n teichoic acid  (cytosol)

448. isoheptadecanoyl-phosphatidylserine decarboxylase (rxn10232), EC 4.1.1.65
   CO2 + Diisoheptadecanoylphosphatidylethanolamine → 2 H+ + Diisoheptadecanoylphosphatidylserine  (cytosol)

449. anteisoheptadecanoyl-phosphatidylserine decarboxylase (rxn10233), EC 4.1.1.65
   CO2 + Dianteisoheptadecanoylphosphatidylethanolamine → 2 H+ + Dianteisoheptadecanoylphosphatidylserine  (cytosol)

450. isotetradecanoyl-phosphatidylserine decarboxylase (rxn10234), EC 4.1.1.65
   CO2 + Diisotetradecanoylphosphatidylethanolamine → 2 H+ + Diisotetradecanoylphosphatidylserine  (cytosol)

451. isopentadecanoyl-phosphatidylserine decarboxylase (rxn10235), EC 4.1.1.65
   CO2 + Diisopentadecanoylphosphatidylethanolamine → 2 H+ + Diisopentadecanoylphosphatidylserine  (cytosol)

452. anteisopentadecanoyl-phosphatidylserine decarboxylase (rxn10236), EC 4.1.1.65
   CO2 + Dianteisopentadecanoylphosphatidylethanolamine → 2 H+ + Dianteisopentadecanoylphosphatidylserine  (cytosol)

453. isohexadecanoyl-phosphatidylserine decarboxylase (rxn10237), EC 4.1.1.65
   CO2 + Diisohexadecanoylphosphatidylethanolamine → 2 H+ + Diisohexadecanoylphosphatidylserine  (cytosol)

454. isoheptadecanoyl-Diacylglycerol kinase (rxn10253), EC 2.7.1.107
   ATP + 1,2-Diisoheptadecanoyl-sn-glycerol → ADP + 1,2-diisoheptadecanoyl-sn-glycerol 3-phosphate  (cytosol)

455. anteisoheptadecanoyl-Diacylglycerol kinase (rxn10254), EC 2.7.1.107
   ATP + 1,2-Dianteisoheptadecanoyl-sn-glycerol → ADP + 1,2-dianteisoheptadecanoyl-sn-glycerol 3-phosphate  (cytosol)

456. isotetradecanoyl-Diacylglycerol kinase (rxn10255), EC 2.7.1.107
   ATP + 1,2-Diisotetradecanoyl-sn-glycerol → ADP + 1,2-diisotetradecanoyl-sn-glycerol 3-phosphate  (cytosol)

457. isopentadecanoyl-Diacylglycerol kinase (rxn10256), EC 2.7.1.107
   ATP + 1,2-Diisopentadecanoyl-sn-glycerol → ADP + 1,2-diisopentadecanoyl-sn-glycerol 3-phosphate  (cytosol)

458. anteisopentadecanoyl-Diacylglycerol kinase (rxn10257), EC 2.7.1.107
   ATP + 1,2-Dianteisopentadecanoyl-sn-glycerol → ADP + 1,2-dianteisopentadecanoyl-sn-glycerol 3-phosphate  (cytosol)

459. isohexadecanoyl-Diacylglycerol kinase (rxn10258), EC 2.7.1.107
   ATP + 1,2-Diisohexadecanoyl-sn-glycerol → ADP + 1,2-diisohexadecanoyl-sn-glycerol 3-phosphate  (cytosol)

460. palmitoyl-lipoteichoic acid synthesis (n=24), linked, unsubstituted (rxn10289), EC 2.7.8.12
   24 CDPglycerol + Diglucosyl-1,2 dipalmitoylglycerol → 24 CMP + Palmitoyllipoteichoic acid (n=24), linked, unsubstituted  (cytosol)

461. myristoyl-lipoteichoic acid synthesis (n=24), linked, unsubstituted (rxn10290), EC 2.7.8.12
   24 CDPglycerol + Diglucosyl-1,2 dimyristoylglycerol → 24 CMP + Myristoyllipoteichoic acid (n=24), linked, unsubstituted  (cytosol)

462. stearoyl-lipoteichoic acid synthesis (n=24), linked, unsubstituted (rxn10291), EC 2.7.8.12
   24 CDPglycerol + Diglucosyl-1,2 distearoylglycerol → 24 CMP + Stearoyllipoteichoic acid (n=24), linked, unsubstituted  (cytosol)

463. isoheptadecanoyl-lipoteichoic acid synthesis (n=24), linked, unsubstituted (rxn10292), EC 2.7.8.12
   24 CDPglycerol + Diglucosyl-1,2 diisoheptadecanoylglycerol → 24 CMP + Isoheptadecanoyllipoteichoic acid (n=24), linked, unsubstituted  (cytosol)

464. anteisoheptadecanoyl-lipoteichoic acid synthesis (n=24), linked, unsubstituted (rxn10293), EC 2.7.8.12
   24 CDPglycerol + Diglucosyl-1,2 dianteisoheptadecanoylglycerol → 24 CMP + Anteisoheptadecanoyllipoteichoic acid (n=24), linked, unsubstituted  (cytosol)

465. isotetradecanoyl-lipoteichoic acid synthesis (n=24), linked, unsubstituted (rxn10294), EC 2.7.8.12
   24 CDPglycerol + Diglucosyl-1,2 diisotetradecanoylglycerol → 24 CMP + Isotetradecanoyllipoteichoic acid (n=24), linked, unsubstituted  (cytosol)

466. isopentadecanoyl-lipoteichoic acid synthesis (n=24), linked, unsubstituted (rxn10295), EC 2.7.8.12
   24 CDPglycerol + Diglucosyl-1,2 diisopentadecanoylglycerol → 24 CMP + Isopentadecanoyllipoteichoic acid (n=24), linked, unsubstituted  (cytosol)

467. anteisopentadecanoyl-lipoteichoic acid synthesis (n=24), linked, unsubstituted (rxn10296), EC 2.7.8.12
   24 CDPglycerol + Diglucosyl-1,2 dianteisopentadecanoylglycerol → 24 CMP + Anteisopentadecanoyllipoteichoic acid (n=24), linked, unsubstituted  (cytosol)

468. isohexadecanoyl-lipoteichoic acid synthesis (n=24), linked, unsubstituted (rxn10297), EC 2.7.8.12
   24 CDPglycerol + Diglucosyl-1,2 diisohexadecanoylglycerol → 24 CMP + Isohexadecanoyllipoteichoic acid (n=24), linked, unsubstituted  (cytosol)

469. S-Adenosyl-L-methionine:tRNA (guanine-N1-)-methyltransferase (rxn11548), EC 2.1.1.31
   S-Adenosyl-L-methionine + tRNA guanine → S-Adenosyl-homocysteine + H+ + tRNA containing N1-methylguanine  (cytosol)

470. S-Adenosyl-L-methionine:tRNA (guanine-N7-)-methyltransferase (rxn11550), EC 2.1.1.33
   S-Adenosyl-L-methionine + tRNA guanine → S-Adenosyl-homocysteine + tRNA containing N7-methylguanine  (cytosol)

471. rxn11599, EC 3.5.2.6
   H2O + Penicillin G → H+ + Benzylpenicilloic acid  (cytosol)

472. ferrochelatase (rxn12218)
   Fe2+ + Protoporphyrin ⇌ Heme + 2 H+  (cytosol)

473. (3R)-3-Hydroxyacyl-CoA:NADP+ oxidoreductase (rxn12767), EC 1.1.1.36
   NADPH + H+ + 3-Oxodecanoyl-CoA ⇌ NADP + (R)-Hydroxydecanoyl-CoA  (cytosol)

474. (R)-Hydroxyacyl-CoA:NADP oxidoreductase (rxn12768), EC 1.1.1.36
   NADPH + H+ + 3-Oxododecanoyl-CoA ⇌ NADP + (R)-3-Hydroxydodecanoyl-CoA  (cytosol)

475. (3R)-3-Hydroxyacyl-CoA:NADP+ oxidoreductase (rxn12769), EC 1.1.1.36
   NADPH + H+ + 3-Oxotetradecanoyl-CoA ⇌ NADP + (R)-3-hydroxytetradecanoyl-coa  (cytosol)

476. (3R)-3-Hydroxyacyl-CoA:NADP+ oxidoreductase (rxn12770), EC 1.1.1.36
   NADPH + H+ + 3-Oxohexanoyl-CoA ⇌ NADP + (R)-Hydroxyhexanoyl-CoA  (cytosol)

477. (3R)-3-Hydroxyacyl-CoA:NADP+ oxidoreductase (rxn12771), EC 1.1.1.36
   NADPH + H+ + 3-Oxooctanoyl-CoA ⇌ NADP + (R)-Hydroxyoctanoyl-CoA  (cytosol)

478. Gly-Cys aminopeptidase (rxn12844), EC 3.4.11.2
   H2O + Gly-Cys → Glycine + L-Cysteine  (cytosol)

479. Gly-Leu aminopeptidase (rxn12845), EC 3.4.11.2
   H2O + Gly-Leu → Glycine + L-Leucine  (cytosol)

480. Gly-Phe aminopeptidase (rxn12846), EC 3.4.11.2
   H2O + Gly-Phe → Glycine + L-Phenylalanine  (cytosol)

481. Gly-Try aminopeptidase (rxn12847), EC 3.4.11.2
   H2O + Gly-Tyr → Glycine + L-Tyrosine  (cytosol)

482. 3-Hydroxybutyryl-CoA-hydratase (rxn13420)
   H2O + Crotonyl-CoA ⇌ 3-Hydroxybutyryl-CoA  (cytosol)

483. 3-Hydroxybutyryl-CoA-reductase (rxn13421)
   NAD + 3-Hydroxybutyryl-CoA ⇌ NADH + H+ + Acetoacetyl-CoA  (cytosol)

484. ferredoxin-NADP reductase (rxn13705), EC 1.18.1.2
   NADP + H+ + ferrodoxin (reduced form 4:2) ⇌ NADPH + ferrodoxin (oxidized form 4:2)  (cytosol)

485. D-lactate dehydrogenase (rxn13717), EC 1.1.2.4
   D-Lactate + Menaquinone 7 → Pyruvate + mql7  (cytosol)

486. D-lactate dehydrogenase (rxn13718), EC 1.1.2.4
   D-Lactate + methylmenaquinone 7 → Pyruvate + methymenaquinol 7  (cytosol)

487. L-Lactate dehydrogenase (menaquinone-7) (rxn13719), EC 1.1.2.3
   L-Lactate + Menaquinone 7 → Pyruvate + mql7  (cytosol)

488. L-Lactate dehydrogenase (methylmenaquinone-7) (rxn13720), EC 1.1.2.3
   L-Lactate + methylmenaquinone 7 → Pyruvate + methymenaquinol 7  (cytosol)

489. Spermidine dehydrogenase (rxn13906)
   4-Aminobutanal + 1,3-Propanediamine + FADH2 → H2O + FAD + Spermidine  (cytosol)

490. Peptidoglycan subunit synthesis (rxn13936)
   2 Undecaprenyl-diphospho-N-acetylmuramoyl--N-acetylglucosamine-L-ala-D-glu-meso-2-6-diaminopimeloyl-D-ala-D-ala → 2 H+ + 2 Bactoprenyl diphosphate + two linked disacharide pentapeptide murein units (uncrosslinked, middle of chain)  (cytosol)

491. [enzyme]-S-sulfanylcysteine:tRNA-uridine sulfurtransferase(ATP-hydrolysing) (rxn14132), EC 2.8.1.4
   ATP + tRNA uridine + C15812 ⇌ PPi + AMP + C15811 + tRNA containing s2U  (cytosol)

492. ATP:[protein]-L-tyrosine O-phosphotransferase (receptor-type) (rxn06181), EC 2.7.10.1, 2.7.10.2, 2.7.12.1, 2.7.12.2
   ATP + Protein tyrosine → ADP + Protein tyrosine phosphate  (cytosol)

493. Protein-tyrosine-phosphate phosphohydrolase (rxn06182), EC 3.1.3.48
   H2O + Protein tyrosine phosphate → Phosphate + H+ + Protein tyrosine  (cytosol)

494. flavodoxin reductase (NADPH) (rxn08519), EC 1.18.1.2
   NADPH + H+ + flavodoxin (oxidized) ⇌ NADP + flavodoxin (reduced)  (cytosol)

495. ribonucleoside-triphosphate reductase (ATP) (flavodoxin) (rxn09235)
   ATP + flavodoxin (reduced) ⇌ H2O + dATP + flavodoxin (oxidized)  (cytosol)

496. ribonucleoside-triphosphate reductase (CTP) (flavodoxin) (rxn09237)
   CTP + flavodoxin (reduced) ⇌ H2O + dCTP + flavodoxin (oxidized)  (cytosol)